Protein biosynthesis > ribosome biogenesis > small ribosomal subunit (SSU) > SSU proteome > component RPS6
Digitaria exilis, MapMan bin assignment (PLAZA 5.0)

Identifier: 17.1.3.1.7
Parent bin: Protein biosynthesis > ribosome biogenesis > small ribosomal subunit (SSU) > SSU proteome

Genes assigned to this bin (4):
Dexi3B01G0031340, Dexi2B01G0032380, Dexi3A01G0030140, Dexi2A01G0033650
